One subsystem of 472705.4 (emmamglass/ProbioticsAndWomensHealth), a genome-scale metabolic model of Pantoea conspicua: 21 reactions and 41 genes.
The model file names no subsystems; reactions are grouped by the subsystem or pathway that their identifiers have in BiGG, VMH, KEGG or MetaCyc, so a group may be only a fragment of its pathway.
Identifiers like rhz:RHPLAN_60260 are KEGG genes, often of other species, which seem to stand in for this genome's matching genes.

1. L-Arogenate hydro-lyase (decarboxylating), EC 4.2.1.51, 4.2.1.91
   Pretyrosine + H+ → L-Phenylalanine + H2O + CO2  (cytosol)
   Genes: rhz:RHPLAN_60260 or sew:SeSA_A0714 or ptx:ABW99_17660 or vfi:VF_1270 or dze:Dd1591_0706 or ful:C4N20_13790 or brs:S23_35510 or peg:E5R92_00700 or pagc:BEE12_02580 or phh:AFB00_25825 or pagc:BEE12_03810 or pfo:Pfl01_3814 or vsa:VSAL_I1534 or pau:PA14_19140 or pla:Plav_0286 or cvi:CV_0224

2. Dahpsyn-Rxn.N, EC 2.5.1.54, 4.1.2.15
   H2O + Phosphoenolpyruvate + D-Erythrose4-phosphate → DAHP + Phosphate  (cytosol)
   Genes: pey:EE896_04485 or pva:Pvag_0575 or pagg:AL522_13000

3. 3-Dehydroquinate-Synthase-Rxn.D, EC 4.2.3.4
   DAHP → 5-Dehydroquinate + Phosphate  (cytosol)
   Genes: pagc:BEE12_05155

4. 3-DEHYDROQUINATE-DEHYDRATASE-RXN, EC 4.2.1.10
   5-Dehydroquinate ⇌ H2O + 3-Dehydroshikimate  (cytosol)
   Genes: pagc:BEE12_04630

5. Shikimate 5-Dehydrogenase, EC 1.1.1.25, 1.1.1.282
   NADP + Shikimate ⇌ NADPH + H+ + 3-Dehydroshikimate  (cytosol)
   Genes: ptp:RCA23_c30470 or pva:Pvag_2850

6. Shikimate:Pyrroloquinoline-Quinone 3-Oxidoreductase, EC 1.1.5.8, 1.1.99.25
   Pyrroloquinoline-quinone + Shikimate → PQQH2 + 3-Dehydroshikimate  (cytosol)
   Genes: pagc:BEE12_02005

7. Quinate:Pyrroloquinoline-Quinone 3-Oxidoreductase, EC 1.1.5.8, 1.1.99.25
   Quinate + Pyrroloquinoline-quinone → 5-Dehydroquinate + PQQH2  (cytosol)
   Genes: pagc:BEE12_02005

8. L-arogenate:2-oxoglutarate aminotransferase, EC 2.6.1.57, 2.6.1.78
   Oxaloacetate + Pretyrosine ⇌ L-Aspartate + Prephenate  (cytosol)
   Genes: pva:Pvag_3525

9. Prephenate Dehydratase, EC 4.2.1.51, 4.2.1.91
   Prephenate + H+ → Phenylpyruvate + H2O + CO2  (cytosol)
   Genes: rhz:RHPLAN_60260 or sew:SeSA_A0714 or ptx:ABW99_17660 or vfi:VF_1270 or dze:Dd1591_0706 or ful:C4N20_13790 or brs:S23_35510 or peg:E5R92_00700 or pagc:BEE12_02580 or phh:AFB00_25825 or pagc:BEE12_03810 or pfo:Pfl01_3814 or vsa:VSAL_I1534 or pau:PA14_19140 or pla:Plav_0286 or cvi:CV_0224

10. Prephenate Dehydrogenase, EC 1.3.1.12
   NAD + Prephenate → p-hydroxyphenylpyruvate + NADH + CO2  (cytosol)
   Genes: pva:Pvag_2383

11. ATP:shikimate 3-phosphotransferase, EC 2.7.1.71
   ATP + Shikimate ⇌ ADP + H+ + 3-phosphoshikimate  (cytosol)
   Genes: pva:Pvag_2938 or pagc:BEE12_11285

12. 3-Phosphoshikimate 1-Carboxyvinyltransferase, EC 2.5.1.19
   3-phosphoshikimate + Phosphoenolpyruvate → 5-O--1-Carboxyvinyl-3-phosphoshikimate + Phosphate  (cytosol)
   Genes: pagc:BEE12_13450

13. Chorismate Synthase, EC 4.2.3.5
   5-O--1-Carboxyvinyl-3-phosphoshikimate → Phosphate + Chorismate  (cytosol)
   Genes: pva:Pvag_2143 or clap:NCTC11466_01257 or brv:CFK39_00005

14. Chorismate Mutase, EC 5.4.99.5
   Chorismate → Prephenate  (cytosol)
   Genes: pva:Pvag_2383 or pagc:BEE12_02580 or pagc:BEE12_23250

15. ANS, EC 4.1.3.27
   L-Glutamine + Chorismate → Anthranilate + Pyruvate + L-Glutamate + H+  (cytosol)
   Genes: pagc:BEE12_17465 or pey:EE896_08890

16. ANPRT, EC 2.4.2.18
   Anthranilate + PRPP → N-5-phosphoribosyl-anthranilate + PPi + H+  (cytosol)
   Genes: reh:H16_A0356 or pagc:BEE12_17470 or daa:AKL17_1428

17. Pra Isomerase, EC 5.3.1.24
   N-5-phosphoribosyl-anthranilate ⇌ 1-(2-carboxyphenylamino)-1-deoxyribulose 5-phosphate  (cytosol)
   Genes: pagc:BEE12_17475

18. 1-(2-Carboxyphenylamino)-1-deoxy-D-ribulose-5-phosphate, EC 4.1.1.48
   1-(2-carboxyphenylamino)-1-deoxyribulose 5-phosphate + H+ → H2O + CO2 + Indoleglycerol phosphate  (cytosol)
   Genes: pagc:BEE12_17475

19. (1S,2R)-1-C-(Indol-3-Yl)Glycerol 3-Phosphate D-Glyceraldehyde-3-Phosphate-Lyase, EC 4.1.2.8, 4.2.1.20
   Indoleglycerol phosphate ⇌ Glyceraldehyde3-phosphate + indol  (cytosol)
   Genes: pagc:BEE12_17480 or pagg:AL522_14770

20. L-Serine hydro-lyase (adding indoleglycerol-phosphate), EC 4.2.1.122, 4.2.1.20
   L-Serine + indol → L-Tryptophan + H2O  (cytosol)
   Genes: pagc:BEE12_17480 or pagg:AL522_14770

21. Chorismate Pyruvate-Lyase (Amino-Accepting; Anthranilate-Forming), EC 4.1.3.27
   NH3 + Chorismate → H2O + Pyruvate + H+ + Anthranilate  (cytosol)
   Genes: pagc:BEE12_17465 or pey:EE896_08890

Subsystem: Phenylalanine, tyrosine and tryptophan biosynthesis